MapMan bin: Photosynthesis > photophosphorylation > photosystem II > photosynthetic acclimation > acclimation factor activities > acclimation factor (APE)
Species: Medicago truncatula
Database: MapMan bin assignment (PLAZA 5.0)
Identifier: 1.1.1.5.5.2
Parent bin: Photosynthesis > photophosphorylation > photosystem II > photosynthetic acclimation > acclimation factor activities

Genes assigned to this bin (1):
- Medtr6g017260
